Organism: Danio rerio

Receptors in cell-cell communication lists:
- cntfr: listed by ConnectomeDB2025; inferred from the human pair; PMID 10966616

Ligand: lgals3b